Clusters of the STRING functional association network
Organism: Sus scrofa

Phosphatidylinositol 3-kinase complex, class IA: PIK3CD, PIK3R1, PIK3CB, PIK3CA, LOC100511937, PIK3R2
Phosphatidylinositol 3-kinase complex, class IB, and Fc-gamma receptor I complex binding: FGR, ITK, PIK3R5, PIK3CG, HCK, PIK3R6
Signalling to ERKs, and Signal complex assembly: SOS2, RAPGEF1, NTRK1, SOS1, PTK2B, CRKL, GRB2, LOC100620540, LPXN, SHC1, GAB1, CRK, RHOQ, GRAP, BCAR1, FRS2, SHC3, PTK2, SHC2, PTPN11
Downstream signaling of activated FGFR3, and SH2 adaptor protein C, SH2 domain: SOS2, NTRK1, SOS1, GRB2, SHC1, GAB1, FRS2, SHC3, SHC2, PTPN11
MET activates PTPN11, and Core histone H2A/H2B/H3/H4: SOS2, SOS1, GRB2, GAB1, PTPN11
Signal complex assembly, and Leupaxin/Paxillin/TGFB1I1: PTK2B, LPXN, CRK, BCAR1, PTK2
Glial cell line-derived neurotrophic factor family, and GDNF/GAS1 domain: GFRA2, RET, PSPN, DOK1, DOK6, GDNF, GFRA1, ARTN, NRTN, GFRA4
Glial cell line-derived neurotrophic factor receptor, alpha 1/2, and Glial cell-derived neurotrophic factor receptor binding: GFRA2, RET, GDNF, GFRA1, NRTN
Mixed, incl. Pleiotrophin / midkine family, and Swimming behavior: ALK, ALKAL2, PTN, EML4, ROS1, MDK, HDGF, A0A5G2RBJ3_PIG
Mixed, incl. Small GTPase, Ras-type, and Rap1 signalling: RGL2, BCL2L12, RRAS, RASGRP1, YWHAZ, MOS, RIT1, CCM2L, SPRED2, KSR2, YWHAH, OCEL1, CTNNA1, NF1, KSR1, RAF1, RASA4B, KRAS, RNF6, RASIP1, MYBPH, CTNNA2, MAP2K2, ARAF, KRIT1, BRAP, RAP1GAP2, RAP1GAP, BRAF, RAP1B, ARAP3, RALBP1, RRAS2, RALB, RALGAPA2, SHOC2, RASGRP2, NRAS, A0A287ARP2_PIG, PLCE1, SPRED3, CTNNA3, CDC25B, RAP1A, HRAS, DCDC2C, SIPA1L3, MAP2K1, YWHAB, YWHAG, RALA, RGL1, A0A5G2QE41_PIG, SIPA1, YWHAQ, SPRED1, RGL3, RASA2, MAPK1
Mixed, incl. Small GTPase, Ras-type, and 14-3-3 protein, conserved site: RGL2, BCL2L12, RRAS, RASGRP1, YWHAZ, MOS, RIT1, SPRED2, KSR2, YWHAH, OCEL1, CTNNA1, NF1, KSR1, RAF1, RASA4B, KRAS, MYBPH, CTNNA2, MAP2K2, ARAF, BRAP, BRAF, RALBP1, RRAS2, RALB, RALGAPA2, SHOC2, RASGRP2, NRAS, A0A287ARP2_PIG, PLCE1, SPRED3, CTNNA3, CDC25B, HRAS, DCDC2C, MAP2K1, YWHAB, YWHAG, RALA, RGL1, YWHAQ, SPRED1, RGL3, RASA2, MAPK1
Mixed, incl. RAF activation, and 14-3-3 protein, conserved site: RGL2, RRAS, RASGRP1, YWHAZ, MOS, SPRED2, YWHAH, CTNNA1, NF1, KSR1, RAF1, RASA4B, KRAS, CTNNA2, MAP2K2, ARAF, BRAP, BRAF, RALBP1, RRAS2, RALB, RALGAPA2, SHOC2, RASGRP2, NRAS, A0A287ARP2_PIG, PLCE1, SPRED3, CTNNA3, CDC25B, HRAS, DCDC2C, MAP2K1, YWHAB, YWHAG, RALA, RGL1, YWHAQ, SPRED1, RGL3, RASA2, MAPK1
Mixed, incl. RAF activation, and 14-3-3 protein, conserved site: RRAS, RASGRP1, YWHAZ, MOS, SPRED2, YWHAH, CTNNA1, NF1, KSR1, RAF1, RASA4B, KRAS, CTNNA2, MAP2K2, ARAF, BRAP, BRAF, RRAS2, SHOC2, RASGRP2, NRAS, A0A287ARP2_PIG, PLCE1, SPRED3, CTNNA3, CDC25B, HRAS, MAP2K1, YWHAB, YWHAG, YWHAQ, SPRED1, RASA2, MAPK1
Mixed, incl. RAF activation, and WH1 domain: RRAS, RASGRP1, MOS, SPRED2, NF1, KSR1, RAF1, RASA4B, KRAS, MAP2K2, BRAP, BRAF, RRAS2, SHOC2, RASGRP2, NRAS, PLCE1, SPRED3, HRAS, MAP2K1, SPRED1, RASA2, MAPK1
Mixed, incl. RAF activation, and Trachea formation: RRAS, RASGRP1, MOS, KSR1, RAF1, MAP2K2, BRAP, BRAF, RRAS2, SHOC2, RASGRP2, NRAS, PLCE1, HRAS, MAP2K1, RASA2, MAPK1
MAP kinase kinase activity, and Death-inducing signaling complex assembly: RAF1, MAP2K2, BRAF, NRAS, MAP2K1, MAPK1
Mixed, incl. Regulation of endothelial cell-matrix adhesion via fibronectin, and Activation of RAS in B cells: RRAS, SHOC2, PLCE1, HRAS, RASA2
WH1 domain, and Mast cell homeostasis: SPRED2, NF1, KRAS, SPRED3, SPRED1
14-3-3 protein, conserved site, and M-phase inducer phosphatase: YWHAZ, ARAF, CDC25B, YWHAB, YWHAG, YWHAQ
Edg-2 lysophosphatidic acid receptor binding, and Ras guanine-nucleotide exchange factor, conserved site: RGL2, RALBP1, RALB, RALA, RGL1
Mixed, incl. Kinase suppressor of RAS, SAM-like domain, and ELL/occludin family: BCL2L12, RIT1, KSR2, OCEL1, MYBPH
Mixed, incl. Rap1 signalling, and ARAP, RhoGAP domain: CCM2L, RASIP1, KRIT1, RAP1GAP, RAP1B, ARAP3, RAP1A, SIPA1L3, A0A5G2QE41_PIG, SIPA1
Ras-related protein Rap1, and ARAP, RhoGAP domain: KRIT1, RAP1GAP, RAP1B, ARAP3, RAP1A
Mixed, incl. CCAAT-binding factor, and Pumilio homology domain: PUM3, CEBPZ, DDX27, DDX54, RRP12, RBM28
Mixed, incl. MAPK targets/ Nuclear events mediated by MAP kinases, and Stress-activated MAPK cascade: VRK3, MAPK4, DAB2IP, HSPB1, MAPKAPK5, MAPK8, DUSP10, RPS6KA6, MAP2K7, MAPKAPK2, MAP2K6, MAP3K10, MAPK10, DUSP4, MAPK11, MAP3K5, MAP2K3, RPS6KA2, MAPK8IP3, MAPKAPK3, MTUS2, MAP4K2, MAP3K1, MAPK6, RPS6KA1, DUSP6, TMEM52, MAPK7, MAPK8IP1, MAP4K1, DUSP9, MAP3K11, MAPK12, PRXL2C, MAPK3, PTPN7, MAPK8IP2, MAPK9, PTPN5, MAPK14, RPS6KA3, SPRY4, MAP2K4, DUSP3
MAPK targets/ Nuclear events mediated by MAP kinases, and Stress-activated MAPK cascade: VRK3, MAPK4, DAB2IP, HSPB1, MAPKAPK5, MAPK8, DUSP10, RPS6KA6, MAP2K7, MAPKAPK2, MAP2K6, MAPK10, DUSP4, MAPK11, MAP3K5, MAP2K3, RPS6KA2, MAPK8IP3, MAPKAPK3, MTUS2, MAP3K1, MAPK6, RPS6KA1, DUSP6, MAPK7, MAPK8IP1, MAP4K1, MAP3K11, MAPK12, MAPK3, PTPN7, MAPK9, PTPN5, MAPK14, RPS6KA3, SPRY4, MAP2K4, DUSP3
Mixed, incl. MAP kinase activity, and MAP kinase activated protein kinase, C-terminal: MAPK4, HSPB1, MAPKAPK5, MAPK8, MAP2K7, MAPKAPK2, MAP2K6, MAPK10, MAPK11, MAP2K3, MAPK8IP3, MAPKAPK3, MAP3K1, MAPK6, MAPK8IP1, MAP4K1, MAP3K11, MAPK12, MAPK9, MAPK14, MAP2K4
MAP kinase activated protein kinase, C-terminal, and MAP kinase activity: MAPK4, HSPB1, MAPKAPK5, MAPKAPK2, MAP2K6, MAPK11, MAP2K3, MAPKAPK3, MAPK6, MAPK12, MAPK14
NOD1/2 Signaling Pathway, and p38MAPK cascade: MAPKAPK2, MAP2K6, MAPK11, MAP2K3, MAPK12, MAPK14
Mixed, incl. JUN kinase activity, and JNK-interacting protein 1: MAPK8, MAP2K7, MAPK10, MAPK8IP3, MAP3K1, MAPK8IP1, MAPK9, MAP2K4
RSK activation, and ERKs are inactivated: VRK3, RPS6KA6, RPS6KA2, RPS6KA1, MAPK7, MAPK3, PTPN7, PTPN5, RPS6KA3, DUSP3
RSK activation: RPS6KA6, RPS6KA2, RPS6KA1, MAPK7, RPS6KA3
ERKs are inactivated, and Protein tyrosine phosphatase, catalytic domain: VRK3, MAPK3, PTPN7, PTPN5, DUSP3
Mixed, incl. RHOV GTPase cycle, and Sema4D in semaphorin signaling: CFL2, AKAP13, ARHGAP35, RHOV, PAK6, SSH1, PAK2, TIAM1, GIT1, ARHGAP5, NCK1, CFL1, CDC42, PAK1, MCF2, ARHGEF7, SSH2, GIT2, RHOH, GNA13, NCK2, ARHGEF6, ARHGEF1, RHOA, ARHGDIA, RAC3, ARHGEF12, ARHGDIB, RND3, LIMK2, PAK3, ARHGDIG, RASA1, PAK4, ARHGEF11, PAK5, RHOB, LIMK1
Mixed, incl. p21 activated kinase binding domain, and RHOV GTPase cycle: CFL2, RHOV, PAK6, SSH1, PAK2, TIAM1, GIT1, NCK1, CFL1, CDC42, PAK1, ARHGEF7, SSH2, GIT2, NCK2, ARHGEF6, RAC3, LIMK2, PAK3, PAK4, PAK5, LIMK1
Mixed, incl. p21 activated kinase binding domain, and betaPIX coiled coil: RHOV, PAK6, PAK2, GIT1, NCK1, ARHGEF7, GIT2, NCK2, ARHGEF6, PAK3, PAK5
Cytoplasmic protein NCK, and p21 activated kinase binding domain: RHOV, PAK6, PAK2, NCK1, NCK2, PAK5
betaPIX coiled coil, and GIT coiled-coil Rho guanine nucleotide exchange factor: GIT1, ARHGEF7, GIT2, ARHGEF6, PAK3
ADF/Cofilin, and RHO GTPases activate PAKs: CFL2, CFL1, CDC42, LIMK2, PAK4, LIMK1
Mixed, incl. ARHGEF1-like, PH domain, and RHO protein GDP dissociation inhibitor: AKAP13, MCF2, RHOH, GNA13, ARHGEF1, RHOA, ARHGDIA, ARHGEF12, ARHGDIB, ARHGDIG, ARHGEF11, RHOB
